Organism: Homo sapiens
Evidence: text mining, prediction, high-throughput screens or automatic expansion of pathway diagrams; not curated as such by hand

Text-mined or predicted regulation:
Transcription factors without a cited paper, each regulates transcription of [this gene product]: CTCF, E2F1, FOS, STAT1, TFAP2C [PAZAR, DoRothEA confidence D]; EGR1 [PAZAR, ReMap, DoRothEA confidence B]; ELF1, USF1, YY1 [ENCODE-proximal]; HBP1, IRF1, SREBF1, SRF [ReMap, DoRothEA confidence D]

Target: AIDA
Identifier: Q96BJ3
Protein name: Axin interactor, dorsalization-associated protein